TRNA-queuosine biosynthesis in Photobacterium proteolyticum

Class: tRNA modification. Proteins placed by automatic annotation (unreviewed entries).

Member: preQ1 synthase (EC 1.7.1.13). Genes: queF (BIT28_17440, A0A1Q9GW67)
  7-aminomethyl-7-carbaguanine + 2 NADP(+) = 7-cyano-7-carbaguanine + 2 NADPH + 3 H(+) [RHEA:13409]
Member: tRNA-guanosine(34) preQ1 transglycosylase (EC 2.4.2.29). Genes: tgt (BIT28_17865, A0A1Q9GMK0)
  7-aminomethyl-7-carbaguanine + guanosine(34) in tRNA = 7-aminomethyl-7-carbaguanosine(34) in tRNA + guanine [RHEA:24104]
Member: S-adenosylmethionine:tRNA ribosyltransferase-isomerase (EC 2.4.99.17). Genes: queA (BIT28_17860, A0A1Q9GMR7)
  7-aminomethyl-7-carbaguanosine(34) in tRNA + S-adenosyl-L-methionine = epoxyqueuosine(34) in tRNA + adenine + L-methionine + 2 H(+) [RHEA:32155]
Member: epoxyqueuosine reductase (EC 1.17.99.6). Genes: queG (BIT28_16240, A0A1Q9G7U3)
  epoxyqueuosine(34) in tRNA + AH2 = queuosine(34) in tRNA + A + H2O [RHEA:32159]
